CMP-3-deoxy-D-manno-octulosonate biosynthesis in Salegentibacter salinarum

Class: Nucleotide-sugar biosynthesis. Proteins placed by automatic annotation (unreviewed entries).

Sub-pathway: CMP-3-deoxy-D-manno-octulosonate from 3-deoxy-D-manno-octulosonate and CTP
Step 1 of 1: 3-deoxy-manno-octulosonate cytidylyltransferase (EC 2.7.7.38). Genes: kdsB (APR41_18245, A0A2N0TTA3)
  3-deoxy-alpha-D-manno-oct-2-ulosonate + CTP = CMP-3-deoxy-beta-D-manno-octulosonate + diphosphate [RHEA:23448]
